Amino acid metabolism > biosynthesis > shikimate family > tryptophan > tryptophan synthase heterodimer
Davidia involucrata, MapMan bin assignment (PLAZA 5.0)

Identifier: 4.1.5.3.5
Parent bin: Amino acid metabolism > biosynthesis > shikimate family > tryptophan
Child terms with annotated genes: Amino acid metabolism > biosynthesis > shikimate family > tryptophan > tryptophan synthase heterodimer > subunit alpha (1); Amino acid metabolism > biosynthesis > shikimate family > tryptophan > tryptophan synthase heterodimer > subunit beta (1)

Amino acid metabolism > biosynthesis > shikimate family > tryptophan > tryptophan synthase heterodimer > subunit alpha (1):
Dinv34563

Amino acid metabolism > biosynthesis > shikimate family > tryptophan > tryptophan synthase heterodimer > subunit beta (1):
- Dinv22288
